MapMan bin: Cell wall organisation > sporopollenin > biosynthesis > medium-chain fatty acid hydroxylase (DEX2)
Species: Tripterygium wilfordii
Database: MapMan bin assignment (PLAZA 5.0)
Identifier: 21.8.1.7
Parent bin: Cell wall organisation > sporopollenin > biosynthesis

Genes assigned to this bin (1):
- TWI59G0227
